# WALNUT_00004106 targets

Organism: Juglans regia
Source: PlantRegMap
Method: promoter scan with the factor's binding motif, no further support

Genes with the motif in their promoter (267):
WALNUT_00000305, WALNUT_00000344, WALNUT_00000377, WALNUT_00000546, WALNUT_00000575, WALNUT_00000640, WALNUT_00000642, WALNUT_00000659, WALNUT_00000798, WALNUT_00000799, WALNUT_00000902, WALNUT_00000949, WALNUT_00001110, WALNUT_00001189, WALNUT_00001270, WALNUT_00001405, WALNUT_00001443, WALNUT_00001548, WALNUT_00001602, WALNUT_00001765, WALNUT_00001860, WALNUT_00001946, WALNUT_00002104, WALNUT_00002105, WALNUT_00002151,
WALNUT_00002198, WALNUT_00002223, WALNUT_00002248, WALNUT_00002298, WALNUT_00002370, WALNUT_00002437, WALNUT_00002589, WALNUT_00002639, WALNUT_00002694, WALNUT_00002793, WALNUT_00002839, WALNUT_00002980, WALNUT_00003096, WALNUT_00003220, WALNUT_00003223, WALNUT_00003636, WALNUT_00003763, WALNUT_00003916, WALNUT_00003953, WALNUT_00003993, WALNUT_00004055, WALNUT_00004241, WALNUT_00004311, WALNUT_00004312, WALNUT_00004422,
WALNUT_00004517, WALNUT_00004665, WALNUT_00004668, WALNUT_00005439, WALNUT_00005481, WALNUT_00005750, WALNUT_00005818, WALNUT_00005908, WALNUT_00005968, WALNUT_00006486, WALNUT_00006518, WALNUT_00006555, WALNUT_00006566, WALNUT_00006644, WALNUT_00006746, WALNUT_00006856, WALNUT_00007035, WALNUT_00007123, WALNUT_00007142, WALNUT_00007172, WALNUT_00007180, WALNUT_00007207, WALNUT_00007228, WALNUT_00007295, WALNUT_00007660,
WALNUT_00007694, WALNUT_00007785, WALNUT_00007794, WALNUT_00007910, WALNUT_00008097, WALNUT_00008283, WALNUT_00008320, WALNUT_00008491, WALNUT_00008493, WALNUT_00008565, WALNUT_00008576, WALNUT_00008687, WALNUT_00008691, WALNUT_00008833, WALNUT_00008882, WALNUT_00008897, WALNUT_00008947, WALNUT_00008959, WALNUT_00009314, WALNUT_00009349, WALNUT_00009752, WALNUT_00009907, WALNUT_00009915, WALNUT_00010179, WALNUT_00010192,
WALNUT_00010255, WALNUT_00010341, WALNUT_00010535, WALNUT_00010639, WALNUT_00010672, WALNUT_00011165, WALNUT_00011238, WALNUT_00011500, WALNUT_00011668, WALNUT_00011683, WALNUT_00011719, WALNUT_00011813, WALNUT_00011873, WALNUT_00011893, WALNUT_00011951, WALNUT_00012036, WALNUT_00012060, WALNUT_00012223, WALNUT_00012235, WALNUT_00012285, WALNUT_00012296, WALNUT_00012379, WALNUT_00012477, WALNUT_00013504, WALNUT_00013582,
WALNUT_00013591, WALNUT_00013739, WALNUT_00013804, WALNUT_00013895, WALNUT_00014015, WALNUT_00014539, WALNUT_00014756, WALNUT_00015283, WALNUT_00015503, WALNUT_00015552, WALNUT_00015634, WALNUT_00015638, WALNUT_00015919, WALNUT_00015940, WALNUT_00015992, WALNUT_00016028, WALNUT_00016068, WALNUT_00016092, WALNUT_00016410, WALNUT_00016617, WALNUT_00016656, WALNUT_00016691, WALNUT_00016755, WALNUT_00016781, WALNUT_00016883,
WALNUT_00017454, WALNUT_00017468, WALNUT_00017537, WALNUT_00017539, WALNUT_00017551, WALNUT_00017598, WALNUT_00017711, WALNUT_00018138, WALNUT_00018593, WALNUT_00018629, WALNUT_00018764, WALNUT_00018803, WALNUT_00018830, WALNUT_00018846, WALNUT_00018881, WALNUT_00019042, WALNUT_00019118, WALNUT_00019309, WALNUT_00019438, WALNUT_00019458, WALNUT_00019498, WALNUT_00019538, WALNUT_00019548, WALNUT_00019561, WALNUT_00020021,
WALNUT_00020250, WALNUT_00020344, WALNUT_00020351, WALNUT_00020361, WALNUT_00020394, WALNUT_00020506, WALNUT_00020517, WALNUT_00020529, WALNUT_00020746, WALNUT_00020800, WALNUT_00020958, WALNUT_00021151, WALNUT_00021435, WALNUT_00021530, WALNUT_00021891, WALNUT_00021920, WALNUT_00022070, WALNUT_00022161, WALNUT_00022236, WALNUT_00022240, WALNUT_00022249, WALNUT_00022361, WALNUT_00022537, WALNUT_00022635, WALNUT_00022647,
WALNUT_00022832, WALNUT_00022914, WALNUT_00022938, WALNUT_00023002, WALNUT_00023050, WALNUT_00023105, WALNUT_00023132, WALNUT_00023224, WALNUT_00023544, WALNUT_00023729, WALNUT_00024162, WALNUT_00024569, WALNUT_00025100, WALNUT_00025156, WALNUT_00025218, WALNUT_00025306, WALNUT_00025313, WALNUT_00025346, WALNUT_00025484, WALNUT_00025491, WALNUT_00025535, WALNUT_00025812, WALNUT_00025901, WALNUT_00025915, WALNUT_00026089,
WALNUT_00026388, WALNUT_00026612, WALNUT_00026743, WALNUT_00026810, WALNUT_00026816, WALNUT_00026954, WALNUT_00026962, WALNUT_00027028, WALNUT_00027124, WALNUT_00027229, WALNUT_00027351, WALNUT_00027474, WALNUT_00027734, WALNUT_00027735, WALNUT_00028064, WALNUT_00028271, WALNUT_00028422, WALNUT_00028856, WALNUT_00028895, WALNUT_00029001, WALNUT_00029082, WALNUT_00029201, WALNUT_00029508, WALNUT_00029557, WALNUT_00029754,
WALNUT_00029957, WALNUT_00030060, WALNUT_00030096, WALNUT_00030124, WALNUT_00030162, WALNUT_00030364, WALNUT_00030422, WALNUT_00030588, WALNUT_00031089, WALNUT_00031160, WALNUT_00031222, WALNUT_00031476, WALNUT_00031735, WALNUT_00031794, WALNUT_00031852, WALNUT_00032076, WALNUT_00032343
